MapMan bin: Protein translocation > mitochondrion > inner mitochondrion membrane TIM translocation system > component Tim44
Species: Brassica napus
Database: MapMan bin assignment (PLAZA 5.0)
Identifier: 23.2.3.3
Parent bin: Protein translocation > mitochondrion > inner mitochondrion membrane TIM translocation system

Genes assigned to this bin (4):
- A07p00220
- A09p12940
- C07p00510
- C09p15320
